Organism: Thinocorus orbignyianus. Proteins placed by automatic annotation (unreviewed entries).

Sub-pathway: succinyl-CoA from propanoyl-CoA
Step 1 of 3: propionyl-CoA carboxylase (EC 6.4.1.3). Genes: Pcca (THIORB_R04334, A0A7L1XLV8)
  propanoyl-CoA + hydrogencarbonate + ATP = (S)-methylmalonyl-CoA + ADP + phosphate + H(+) [RHEA:23720]
  butanoyl-CoA + hydrogencarbonate + ATP = (2S)-ethylmalonyl-CoA + ADP + phosphate + H(+) [RHEA:59520]

Pathway: propanoyl-CoA degradation (metabolic intermediate metabolism) in Thinocorus orbignyianus.
